External stimuli response > salinity > SOS (Salt Overly Sensitive) signalling pathway > regulatory factor (SOS5)
Glycine max, MapMan bin assignment (MapMan store resource 533)

Identifier: 26.6.1.4
Parent bin: External stimuli response > salinity > SOS (Salt Overly Sensitive) signalling pathway

Genes assigned to this bin (2):
- LOC100788356 (fasciclin-like arabinogalactan protein 4)
- LOC100796132 (fasciclin-like arabinogalactan protein 4)
